Glycine biosynthesis in Bradyrhizobium huanghuaihaiense

Class: Amino-acid biosynthesis. Proteins placed by automatic annotation (unreviewed entries).

Sub-pathway: glycine from L-serine
Step 1 of 1: glycine hydroxymethyltransferase (EC 2.1.2.1). Genes: glyA (IQ16_03215, A0A562RNY8)
  (6R)-5,10-methylene-5,6,7,8-tetrahydrofolate + glycine + H2O = (6S)-5,6,7,8-tetrahydrofolate + L-serine [RHEA:15481]
